Organism: Roseinatronobacter S2, genome GCF_029581395.1 (Alphaproteobacteria); 7 of 8 orthologous groups of one pathway present.

- Zwf, Glucose-6-phosphate dehydrogenase (COG0364; EC 1.1.1.49): P8S53_RS11025 (WP_277804018.1, 481 aa)
  D-glucose 6-phosphate + NADP(+) = 6-phospho-D-glucono-1,5-lactone + NADPH + H(+)
- Pgl, 6-phosphogluconolactonase (COG0363; EC 3.1.1.31): P8S53_RS11020 (WP_277804017.1, 223 aa)
  6-phospho-D-glucono-1,5-lactone + H2O = 6-phospho-D-gluconate + H(+)
- Rpe, Ribulose-5-phosphate 3-epimerase (COG0036; EC 5.1.3.1): P8S53_RS14380 (WP_277804658.1, 232 aa)
  D-ribulose 5-phosphate = D-xylulose 5-phosphate
- RpiA, Ribose 5-phosphate isomerase A (COG0120; EC 5.3.1.6): P8S53_RS12790 (WP_277804354.1, 262 aa)
  aldehydo-D-ribose 5-phosphate = D-ribulose 5-phosphate
- RpiB, Ribose 5-phosphate isomerase B (COG0698; EC 5.3.1.6): P8S53_RS16995 (WP_277807024.1, 148 aa), P8S53_RS18485 (WP_277806789.1, 151 aa)
  aldehydo-D-ribose 5-phosphate = D-ribulose 5-phosphate
- TktA, Transketolase (COG0021; EC 2.2.1.1): P8S53_RS07830 (WP_277806579.1, 672 aa), P8S53_RS18470 (WP_277806786.1, 674 aa)
  D-sedoheptulose 7-phosphate + D-glyceraldehyde 3-phosphate = aldehydo-D-ribose 5-phosphate + D-xylulose 5-phosphate
- TalB, Transaldolase (COG0176; EC 2.2.1.2): P8S53_RS00880 (WP_277805285.1, 217 aa)
  D-sedoheptulose 7-phosphate + D-glyceraldehyde 3-phosphate = D-erythrose 4-phosphate + beta-D-fructose 6-phosphate
Not found in this genome: Gnd (COG0362)

Pathway or system: Pentose phosphate pathway.
